# Streptomycin biosynthesis - Pseudorhodobacter turbinis
KEGG pathway pseb00521
Organism: Pseudorhodobacter turbinis (Prokaryotes > Bacteria > Alphaproteobacteria > Pseudorhodobacter)
Projected from a reference pathway through KEGG orthologs, so not all of it need apply to this organism.
Class: Metabolism > Biosynthesis of other secondary metabolites

Streptomycin is an aminocyclitol-aminoglycoside antibiotic produced by Streptomyces griseus. Streptomycin consists of aminocyclitol (streptidine), 6-deoxyhexose (streptose), and N-methyl-L-glucosamine moieties, which are formed by independent biosynthetic pathways. All of the moieties are derived from D-glucose. The streptidine moiety is synthesized via myo-inositol, which is then oxidized at C-1 and transaminated to give scyllo-inosamine. After phosphorylation, the compound is transamidinated by arginine. The same procedure is repeated at the C-3 position. The streptose moiety is made from D-glucose via a dTDP-glucose pathway. The exact biosynthetic route for the N-methyl-L-glucosamine moiety is unknown, though the biosynthetic gene cluster have been proposed.

## dTDP-L-Rha biosynthesis, Glc-1P => dTDP-L-Rha (module M00793, complete in this genome)
1) D-Glucose 1-phosphate => dTDP-glucose. dTTP + D-Glucose 1-phosphate <=> Diphosphate + dTDP-glucose (R02328, EC 2.7.7.24). Catalysed by glucose-1-phosphate thymidylyltransferase: rfbA (EOK75_17880).
2) dTDP-glucose => dTDP-4-oxo-6-deoxy-D-glucose. dTDP-glucose <=> dTDP-4-oxo-6-deoxy-D-glucose + H2O (R06513, EC 4.2.1.46). Catalysed by dTDP-glucose 4,6-dehydratase: rfbB (EOK75_09205).
3) dTDP-4-oxo-6-deoxy-D-glucose <=> dTDP-4-dehydro-beta-L-rhamnose (R06514, EC 5.1.3.13). Catalysed by dTDP-4-dehydrorhamnose 3,5-epimerase: rfbC (EOK75_09200).
4) dTDP-4-dehydro-beta-L-rhamnose => dTDP-L-rhamnose. dTDP-L-rhamnose + NADP+ <=> dTDP-4-dehydro-beta-L-rhamnose + NADPH + H+ (R02777, EC 1.1.1.133). Catalysed by dTDP-4-dehydrorhamnose reductase: rfbD (EOK75_09210).

## Further reactions
  D-Glucose 1-phosphate <=> D-Glucose 6-phosphate (R08639, EC 5.4.2.2). Catalysed by phosphoglucomutase: EOK75_13585.
  1D-myo-Inositol 3-phosphate => myo-Inositol. 1D-myo-Inositol 3-phosphate + H2O <=> myo-Inositol + Orthophosphate (R01187, EC 3.1.3.25). Catalysed by myo-inositol-1(or 4)-monophosphatase: EOK75_19200, EOK75_04170, EOK75_04175, EOK75_08525.
  myo-Inositol => 2,4,6/3,5-Pentahydroxycyclohexanone. myo-Inositol + NAD+ <=> 2,4,6/3,5-Pentahydroxycyclohexanone + NADH + H+ (R01183, EC 1.1.1.18). Catalysed by myo-inositol 2-dehydrogenase / D-chiro-inositol 1-dehydrogenase: iolG (EOK75_09525).
  D-Glucose => D-Glucose 6-phosphate. ATP + D-Glucose <=> ADP + D-Glucose 6-phosphate (R00299, EC 2.7.1.2). Catalysed by glucokinase: EOK75_13590.

## Modules complete in this genome
  dTDP-L-Rha biosynthesis, Glc-1P => dTDP-L-Rha (M00793)
